Zymosterol biosynthesis in Channa argus

Class: Steroid biosynthesis. Proteins placed by automatic annotation (unreviewed entries).

Sub-pathway: zymosterol from lanosterol
Step 5 of 6: 3beta-hydroxysteroid 3-dehydrogenase (EC 1.1.1.270); 17beta-estradiol 17-dehydrogenase (EC 1.1.1.62); 3beta-(or 20alpha)-hydroxysteroid dehydrogenase (EC 1.1.1.210). Genes: EXN66_Car014763 (A0A6G1QA98)
  a 3beta-hydroxysteroid + NADP(+) = a 3-oxosteroid + NADPH + H(+) [RHEA:34787]
  3-dehydro-4alpha-methylzymosterol + NADPH + H(+) = 4alpha-methylzymosterol + NADP(+) [RHEA:36379]
  5alpha-cholest-8-en-3-one + NADPH + H(+) = 5alpha-cholest-8-en-3beta-ol + NADP(+) [RHEA:46852]
  17beta-estradiol + NADP(+) = estrone + NADPH + H(+) [RHEA:24616]
  zymosterone + NADPH + H(+) = zymosterol + NADP(+) [RHEA:33459]
  5alpha-androstane-3beta,17beta-diol + NADP(+) = 17beta-hydroxy-5alpha-androstan-3-one + NADPH + H(+) [RHEA:16297]
  4alpha-methyl-5alpha-cholest-7-en-3beta-ol + NADP(+) = 4alpha-methyl-5alpha-cholest-7-en-3-one + NADPH + H(+) [RHEA:18409]
  4alpha-methyl-5alpha-cholest-8-en-3-one + NADPH + H(+) = 4alpha-methyl-5alpha-cholest-8-en-3beta-ol + NADP(+) [RHEA:46832]
